# MELO3C017090 targets

Organism: Cucumis melo
Source: PlantRegMap
Method: promoter scan with the factor's binding motif, no further support

Genes with the motif in their promoter (139):
MELO3C016566 MELO3C014057 MELO3C007348 MELO3C008358 MELO3C016683 MELO3C025732 MELO3C024143 MELO3C018642 MELO3C004887 MELO3C019607 MELO3C013319 MELO3C026200 MELO3C021817 MELO3C006140 MELO3C019908 MELO3C026817 MELO3C023669 MELO3C023651 MELO3C024567 MELO3C008275 MELO3C003510 MELO3C006104 MELO3C007878 MELO3C006447 MELO3C003301
MELO3C011372 MELO3C006298 MELO3C024832 MELO3C007732 MELO3C006443 MELO3C008794 MELO3C015076 MELO3C002214 MELO3C012266 MELO3C026473 MELO3C009539 MELO3C017722 MELO3C023013 MELO3C017338 MELO3C002689 MELO3C016424 MELO3C007038 MELO3C004979 MELO3C020341 MELO3C016189 MELO3C014396 MELO3C012619 MELO3C011356 MELO3C009203 MELO3C007347
MELO3C023052 MELO3C017409 MELO3C008144 MELO3C004606 MELO3C009642 MELO3C005522 MELO3C013480 MELO3C010893 MELO3C015748 MELO3C026859 MELO3C010287 MELO3C006842 MELO3C024172 MELO3C015499 MELO3C017897 MELO3C004702 MELO3C013412 MELO3C020870 MELO3C006510 MELO3C009487 MELO3C002850 MELO3C022669 MELO3C024254 MELO3C003515 MELO3C025329
MELO3C025580 MELO3C011740 MELO3C012795 MELO3C023717 MELO3C010707 MELO3C002127 MELO3C026791 MELO3C013330 MELO3C003081 MELO3C022429 MELO3C002681 MELO3C019559 MELO3C016003 MELO3C002492 MELO3C021617 MELO3C022613 MELO3C019652 MELO3C007191 MELO3C021078 MELO3C018043 MELO3C014812 MELO3C017278 MELO3C006603 MELO3C010097 MELO3C018793
MELO3C007057 MELO3C008724 MELO3C015714 MELO3C013973 MELO3C012052 MELO3C012991 MELO3C024385 MELO3C025312 MELO3C017567 MELO3C024783 MELO3C003793 MELO3C016997 MELO3C009478 MELO3C013939 MELO3C002910 MELO3C012115 MELO3C003342 MELO3C013587 MELO3C014599 MELO3C003771 MELO3C027004 MELO3C015764 MELO3C002698 MELO3C017781 MELO3C022436
MELO3C026486 MELO3C020624 MELO3C005048 MELO3C015411 MELO3C002791 MELO3C012777 MELO3C023134 MELO3C018767 MELO3C002381 MELO3C014568 MELO3C021658 MELO3C023346 MELO3C024931 MELO3C009597
